Methionine biosynthesis in Pyruvatibacter mobilis CGMCC 1.15125

Genome GCF_012848855.1 (Alphaproteobacteria); 6 of 10 orthologous groups present.

- ThrA, Homoserine dehydrogenase (COG0460; EC 1.1.1.3): HG718_RS06070 (WP_160587753.1, 438 aa)
- MetC, Cystathionine gamma-synthase (COG0626; EC 2.5.1.48): HG718_RS06275 (WP_160587780.1, 384 aa), HG718_RS11490 (WP_160586862.1, 401 aa)
- MET2, Homoserine O-acetyltransferase (COG2021; EC 2.3.1.31): HG718_RS00205 (WP_244617594.1, 370 aa)
- MET17, O-acetylhomoserine sulfhydrylase (COG2873; EC 2.5.1.49): HG718_RS06015 (WP_160587745.1, 425 aa)
- MetE, Methionine synthase II (cobalamin-independent) (COG0620; EC 2.1.1.14): HG718_RS02465 (WP_160588689.1, 764 aa)
- MetK, S-adenosylmethionine synthetase (COG0192; EC 2.5.1.6): HG718_RS13155 (WP_027838283.1, 403 aa)
Not found in this genome: MetA (COG1897), MetH1 (COG0646), MetH2 (COG1410), MetK2 (COG1812)
